# Penicillin and cephalosporin biosynthesis - Nonlabens tegetincola
KEGG pathway nsd00311
Organism: Nonlabens tegetincola (Prokaryotes > Bacteria > Bacteroidota > Nonlabens)
The steps and any description are KEGG's general ones. This genome's genes are matched to them by orthology.
Only part of this genome's gene assignments is listed here.
Class: Metabolism > Biosynthesis of other secondary metabolites

Reactions
Penicillin => Penicilloic acid. Penicillin + H2O <=> Penicilloic acid (R06363, EC 3.5.2.6). Catalysed by beta-lactamase class A: BST91_10675.
